TIMM10B
Organism: Homo sapiens
Evidence: text mining, prediction, high-throughput screens or automatic expansion of pathway diagrams; not curated as such by hand
Identifier: Q9Y5J6
Protein name: Mitochondrial import inner membrane translocase subunit Tim10 B

Text-mined or predicted regulation:
Transcription factors without a cited paper, each regulates transcription of TIMM10B: CEBPA, HNF4A, STAT1 [PAZAR, DoRothEA confidence D]; SREBF1 [ReMap, DoRothEA confidence D]